Base excision repair - Akanthomyces muscarius
KEGG pathway amus03410
Organism: Akanthomyces muscarius (Eukaryotes > Fungi > Ascomycetes > Sordariomycetes)
The steps and any description are KEGG's general ones. This genome's genes are matched to them by orthology.
Class: Genetic Information Processing > Replication and repair

Base excision repair (BER) is the predominant DNA damage repair pathway for the processing of small base lesions, derived from oxidation and alkylation damages. BER is normally defined as DNA repair initiated by lesion-specific DNA glycosylases and completed by either of the two sub-pathways: short-patch BER where only one nucleotide is replaced and long-patch BER where 2-13 nucleotides are replaced. Each sub-pathway of BER relies on the formation of protein complexes that assemble at the site of the DNA lesion and facilitate repair in a coordinated fashion. This process of complex formation appears to provide an increase in specificity and efficiency to the BER pathway, thereby facilitating the maintenance of genome integrity by preventing the accumulation of highly toxic repair intermediates.

## Genes
- LMH87_003730: hypothetical protein [K03660; EC 3.2.2.-, 4.2.99.18]
- LMH87_009370: hypothetical protein [K10773; EC 3.2.2.-, 4.2.99.18]
- LMH87_006039: hypothetical protein [K03648; EC 3.2.2.27]
- LMH87_008431: uncharacterized protein [K03575; EC 3.2.2.31]
- LMH87_006103: hypothetical protein [K20813; EC 3.2.2.29]
- LMH87_012052: hypothetical protein [K10771; EC 3.1.11.2]
- LMH87_000351: hypothetical protein [K08073; EC 3.1.3.32, 2.7.1.78]
- LMH87_006262: hypothetical protein [K10862; EC 3.1.4.-]
- LMH87_003009: hypothetical protein [K28005; EC 2.4.2.30]
- LMH87_004406: hypothetical protein [K10863; EC 3.6.1.70, 3.6.1.71, 3.6.1.72]
- LMH87_009880: hypothetical protein [K02332; EC 2.7.7.7]
- LMH87_004339: hypothetical protein [K02327; EC 2.7.7.7]
- LMH87_004350: hypothetical protein [K02328]
- LMH87_000674: hypothetical protein [K03504]
- LMH87_000456: hypothetical protein [K03505]
- LMH87_005432: hypothetical protein [K02324; EC 2.7.7.7]
- LMH87_004060: hypothetical protein [K02325; EC 2.7.7.7]
- LMH87_005572: hypothetical protein [K04802]
- LMH87_010208: hypothetical protein [K10754]
